Organism: Sporisorium scitamineum. Proteins placed by automatic annotation (unreviewed entries).

Sub-pathway: XMP from IMP
Step 1 of 1: IMP dehydrogenase (EC 1.1.1.205). Genes: SSCI26790.1 (A0A0F7RYI7)
  IMP + NAD(+) + H2O = XMP + NADH + H(+) [RHEA:11708]

Pathway: XMP biosynthesis via de novo pathway (purine metabolism) in Sporisorium scitamineum.
